Organism: Homo sapiens

Components:
SEPTIN4 (Septin-4, UniProt O43236)
SEPTIN6 (Septin-6, UniProt Q14141)
SEPTIN2 (Septin-2, UniProt Q15019)
SEPTIN7 (Septin-7, UniProt Q16181)
SEPTIN14 (Septin-14, UniProt Q6ZU15)
SEPTIN12 (Septin-12, UniProt Q8IYM1)
SEPTIN1 (Septin-1, UniProt Q8WYJ6)
SEPTIN8 (Septin-8, UniProt Q92599)
SEPTIN5 (Septin-5, UniProt Q99719)
CDC42EP4 (Cdc42 effector protein 4, UniProt Q9H3Q1)
SEPTIN11 (Septin-11, UniProt Q9NVA2)
SEPTIN10 (Septin-10, UniProt Q9P0V9)
SEPTIN3 (Neuronal-specific septin-3, UniProt Q9UH03)
SEPTIN9 (Septin-9, UniProt Q9UHD8)

hu.MAP: huMAP3_02362.1
Evidence: machine learning method evidence used in automatic assertion (ECO:0008004)

Complex: Predicted complex CDC42EP4-SEPTIN1-SEPTIN10-SEPTIN11 and others
Complex Portal accession: CPX-16048